Organism: Vaccinium macrocarpon
Source: MapMan bin assignment (PLAZA 5.0)

Subgroup 1 (2):
vmacro04841 vmacro09505

Subgroup 2 (1):
vmacro04330

MapMan bin: Chromatin organisation > post-translational histone modification > histone lysine methylation > AOD group histone demethylase activities
Identifier: 12.3.3.7
Parent bin: Chromatin organisation > post-translational histone modification > histone lysine methylation
Child terms with annotated genes: Chromatin organisation > post-translational histone modification > histone lysine methylation > AOD group histone demethylase activities > lysine-specific demethylase (LDL/KDM1) (2); Chromatin organisation > post-translational histone modification > histone lysine methylation > AOD group histone demethylase activities > lysine-specific demethylase (LDL3) (1)
